Oxidative Phosphorylation in Thalassobacter stenotrophicus CECT 5294
Subsystem of EMBL GEMs Thalassobacter stenotrophicus CECT 5294, a genome-scale metabolic model of Thalassobacter stenotrophicus CECT 5294. It holds 15 reactions and 23 genes.
The model file names no subsystems; reactions are grouped by the subsystem or pathway that their identifiers have in BiGG, VMH, KEGG or MetaCyc, so a group may be only a fragment of its pathway.

1. Cytochrome oxidase bd (ubiquinol-8: 2 protons) (periplasm)
   2 H+ [cytosol] + 0.5 O2 [cytosol] + Ubiquinol-8 [cytosol] -> H2O [cytosol] + Ubiquinone-8 [cytosol] + 2 H+ [periplasm]
   Genes: WP_058124359.1 and WP_058124774.1

2. Glycerol-3-phosphate dehydrogenase (ubiquinone-8)
   Glycerol 3-phosphate + Ubiquinone-8 -> Dihydroxyacetone phosphate + Ubiquinol-8  (cytosol)
   Genes: WP_058122801.1

3. Glucose dehydrogenase (ubiquinone-8 as acceptor) (periplasm)
   Ubiquinone-8 [cytosol] + D-Glucose [periplasm] + H2O [periplasm] -> Ubiquinol-8 [cytosol] + D-Gluconate [periplasm] + H+ [periplasm]
   Genes: WP_058122730.1

4. D-lactate dehydrogenase
   D-Lactate + Ubiquinone-8 -> Pyruvate + Ubiquinol-8  (cytosol)
   Genes: WP_058123479.1

5. L-Lactate dehydrogenase (ubiquinone), EC 1.1.2.3
   L-Lactate + Ubiquinone-8 -> Pyruvate + Ubiquinol-8  (cytosol)
   Genes: WP_058122634.1 or WP_058123357.1

6. L-Lactate dehydrogenase (menaquinone), EC 1.1.2.3
   L-Lactate + Menaquinone 8 -> Menaquinol 8 + Pyruvate  (cytosol)
   Genes: WP_058122634.1 or WP_058123357.1

7. NADPH Quinone Reductase (Ubiquinone-8)
   H+ + NADPH + Ubiquinone-8 -> NADP+ + Ubiquinol-8  (cytosol)
   Genes: WP_058124063.1

8. NAD transhydrogenase, EC 1.6.1.3
   NAD+ + NADPH -> NADH + NADP+  (cytosol)
   Genes: WP_058124137.1 or (WP_038004968.1 and WP_038004969.1)

9. Nitrite Reductase (NADH), EC 1.7.1.4
   5 H+ + 3 NADH + Nitrite -> 2 H2O + 3 NAD+ + Ammonium  (cytosol)
   Genes: WP_058122217.1 and WP_058122218.1

10. QRr
   H+ + NADPH + Ubiquinone -> NADP+ + Ubiquinol  (cytosol)
   Genes: WP_058122241.1

11. NAD(P) transhydrogenase, EC 1.6.1.1
   NADH [cytosol] + NADP+ [cytosol] + 2 H+ [extracellular space] -> 2 H+ [cytosol] + NAD+ [cytosol] + NADPH [cytosol]
   Genes: WP_038004968.1 and WP_038004969.1

12. NAD(P) transhydrogenase (periplasm), EC 1.6.1.1
   NADH [cytosol] + NADP+ [cytosol] + 2 H+ [periplasm] -> 2 H+ [cytosol] + NAD+ [cytosol] + NADPH [cytosol]
   Genes: WP_038004968.1 and WP_038004969.1

13. Thioredoxin reductase (NADPH), EC 1.8.1.9
   H+ + NADPH + Oxidized thioredoxin -> NADP+ + Reduced thioredoxin  (cytosol)
   Genes: WP_038004466.1 or WP_038007616.1 or WP_058123123.1 or WP_058124802.1 or (WP_038004466.1 and WP_038005607.1) or (WP_038004466.1 and WP_038007616.1)

14. CYO1a
   2 H+ [cytosol] + 2 Ferricytochrome c [cytosol] + Ubiquinol [cytosol] -> 2 H+ [extracellular space] + 2 Ferrocytochrome c C42H53FeN8O6S2 [cytosol] + Ubiquinone [cytosol]

15. CYO1b
   0.5 O2 + 2 Ferrocytochrome c C42H53FeN8O6S2 -> H2O + 2 Ferricytochrome c  (cytosol)
   Genes: WP_038002469.1 and WP_038004606.1 and WP_058124574.1 and WP_072936591.1

Genes: WP_038002469.1, WP_038004606.1, WP_058124574.1, WP_072936591.1, WP_058124359.1, WP_058124774.1, WP_058122801.1, WP_058122730.1, WP_058123479.1, WP_058122634.1, WP_058123357.1, WP_058124063.1, WP_058124137.1, WP_038004968.1, WP_038004969.1, WP_058122217.1, WP_058122218.1, WP_058122241.1, WP_038004466.1, WP_038007616.1, WP_058123123.1, WP_058124802.1, WP_038005607.1